Lysine biosynthesis in Rothia dentocariosa ATCC 17931

Genome GCF_000164695.2 (Actinomycetota); 8 of 12 orthologous groups present.

- MetL1, Aspartate kinase (COG0527; EC 2.7.2.4): HMPREF0733_RS05725 (WP_013398438.1, 431 aa)
- Asd, Aspartate-semialdehyde dehydrogenase (COG0136; EC 1.2.1.11): HMPREF0733_RS01770 (WP_041321535.1, 379 aa)
- DapA, 4-hydroxy-tetrahydrodipicolinate synthase (COG0329; EC 4.3.3.7): HMPREF0733_RS07450 (WP_013398754.1, 311 aa)
- DapB, 4-hydroxy-tetrahydrodipicolinate reductase (COG0289; EC 1.17.1.8): HMPREF0733_RS07440 (WP_013398752.1, 255 aa)
- DapD, Tetrahydrodipicolinate N-succinyltransferase (COG2171; EC 2.3.1.117): HMPREF0733_RS00640 (WP_013397486.1, 324 aa)
- AbgB, N-acetyldiaminopimelate deacetylase (COG1473; EC 3.5.1.47): HMPREF0733_RS06465 (WP_041321697.1, 416 aa)
- DapF, Diaminopimelate epimerase (COG0253; EC 5.1.1.7): HMPREF0733_RS07515 (WP_013398765.1, 312 aa)
- LysA, Diaminopimelate decarboxylase (COG0019; EC 4.1.1.20): HMPREF0733_RS08125 (WP_013398871.1, 504 aa)
Not found in this genome: ARO8 (COG1167), LysX (COG0189), Lys2b (COG3320), Saccharopine reductase (COG1748)
